Organism: [Mycoplasma] anseris. Proteins placed by automatic annotation (unreviewed entries).

Member: triose-phosphate isomerase (EC 5.3.1.1). Genes: DP065_01555 (A0A2Z4NCZ5)
  D-glyceraldehyde 3-phosphate = dihydroxyacetone phosphate [RHEA:18585]

Pathway: gluconeogenesis (carbohydrate biosynthesis) in [Mycoplasma] anseris.
